Hydrolases: acting on carbon-sulfur bonds (EC 3.13) in the metabolic network maranas_iRS1597 of Arabidopsis thaliana (Mouse-ear cress)

- adenosylhomocysteinase (R00192_LSQBKT_c_RSQBKT_): adenosine + L-homocysteine => S-adenosyl-L-homocysteine + H2O [cytoplasm]. Genes: SAHH2. EC 3.13.2.1
- UDP-sulfoquinovose synthase (R05775_LSQBKT_c_RSQBKT_): UDP-alpha-D-glucose + H(+) + sulfite => UDP-alpha-D-6-sulfoquinovose + H2O [cytoplasm]. Genes: SQD1. EC 3.13.1.1
